DNA replication in Mycolicibacterium rhodesiae NBB3

Class: Genetic information processing. Proteins placed by automatic annotation (unreviewed entries).

Member: ribonucleoside-diphosphate reductase (EC 1.17.4.1). Genes: MycrhN_5987 (G8RRE6), MycrhN_6001 (G8RRG0)
  a 2'-deoxyribonucleoside 5'-diphosphate + [thioredoxin]-disulfide + H2O = a ribonucleoside 5'-diphosphate + [thioredoxin]-dithiol [RHEA:23252]
